Protein translocation > nucleus > nucleocytoplasmic transport > cargo receptor activities > export karyopherin (XPO7)
Aquilegia oxysepala, MapMan bin assignment (PLAZA 5.0)

Identifier: 23.5.1.2.14
Parent bin: Protein translocation > nucleus > nucleocytoplasmic transport > cargo receptor activities

Genes assigned to this bin (2):
- Aqoxy1G01517
- Aqoxy5G00851
